Predicted complex ALDH6A1-ALDH8A1
Organism: Homo sapiens
Complex Portal accession: CPX-12504

Components:
- ALDH6A1 (Methylmalonate-semialdehyde/malonate-semialdehyde dehydrogenase [acylating], mitochondrial, UniProt Q02252)
- ALDH8A1 (2-aminomuconic semialdehyde dehydrogenase, UniProt Q9H2A2)

hu.MAP: huMAP3_02557.1
Evidence: machine learning method evidence used in automatic assertion (ECO:0008004)